Tetrahydrofolate interconversion in Nocardia fluminea

Class: One-carbon metabolism. Proteins placed by automatic annotation (unreviewed entries).

Member: glycine hydroxymethyltransferase (EC 2.1.2.1). Genes: glyA (ATK86_4218, A0A2N3VDY6)
  (6R)-5,10-methylene-5,6,7,8-tetrahydrofolate + glycine + H2O = (6S)-5,6,7,8-tetrahydrofolate + L-serine [RHEA:15481]
Member: methylenetetrahydrofolate reductase (NADH) (EC 1.5.1.54); methylenetetrahydrofolate reductase [NAD(P)H] (EC 1.5.1.20). Genes: ATK86_1344 (A0A2N3WZJ8)
  (6S)-5-methyl-5,6,7,8-tetrahydrofolate + NAD(+) = (6R)-5,10-methylene-5,6,7,8-tetrahydrofolate + NADH + H(+) [RHEA:19821]
Member: methenyltetrahydrofolate cyclohydrolase (EC 3.5.4.9); methylenetetrahydrofolate dehydrogenase (NADP(+)) (EC 1.5.1.5). Genes: folD (ATK86_6021, A0A2N3VIW5)
  (6R)-5,10-methenyltetrahydrofolate + H2O = (6R)-10-formyltetrahydrofolate + H(+) [RHEA:23700]
  (6R)-5,10-methylene-5,6,7,8-tetrahydrofolate + NADP(+) = (6R)-5,10-methenyltetrahydrofolate + NADPH [RHEA:22812]
